Protein glycosylation in Maridesulfovibrio salexigens DSM 2638

Class: Protein modification. Proteins placed by automatic annotation (unreviewed entries).

Other members. Genes: Desal_3646 (C6BTY3)
